One subsystem of Path2Models BMID000000140260, a genome-scale metabolic model of Novosphingobium sp. PP1Y: 1 reaction and 6 genes.
The model assigns no subsystems; reactions are grouped by the KEGG pathway of their KEGG reaction, so a group may be only a fragment of its pathway. Arrows are two-way because the pipeline did not curate directions.

1. FMNH2:NAD+ oxidoreductase, EC 1.5.1.-, 1.5.1.29, 1.5.1.39, 1.5.1.41, 1.5.1.42
   2 H(+) + NADH(2-) + flavin mononucleotide ⇌ FMNH2 + NAD(+)  (intracellular)
   Genes: PP1Y_Mpl3132 or MetaCyc_GJD2_3827_MONOMER or MetaCyc_GJD2_3840_MONOMER or MetaCyc_GJD2_4098_MONOMER or MetaCyc_GJD2_4281_MONOMER or MetaCyc_GJD2_2836_MONOMER

Genes: PP1Y_Mpl3132, MetaCyc_GJD2_3827_MONOMER, MetaCyc_GJD2_3840_MONOMER, MetaCyc_GJD2_4098_MONOMER, MetaCyc_GJD2_4281_MONOMER, MetaCyc_GJD2_2836_MONOMER

Subsystem: Biosynthesis of type II polyketide products